Organism: Fragaria vesca
Source: MapMan bin assignment (PLAZA 5.0)

Genes assigned to this bin (1):
- FvH4_5g00900

MapMan bin: External stimuli response > carbon dioxide > sensing and signalling > bicarbonate signal transducer (RHC1)
Identifier: 26.2.1.1
Parent bin: External stimuli response > carbon dioxide > sensing and signalling
